Organism: Bradyrhizobium lablabi. Proteins placed by automatic annotation (unreviewed entries).

Sub-pathway: XMP from xanthine
Step 1 of 1: xanthine phosphoribosyltransferase (EC 2.4.2.22); hypoxanthine phosphoribosyltransferase (EC 2.4.2.8). Genes: gpt (CQ14_34505, A0A0R3MQ78)
  XMP + diphosphate = xanthine + 5-phospho-alpha-D-ribose 1-diphosphate [RHEA:10800]
  IMP + diphosphate = hypoxanthine + 5-phospho-alpha-D-ribose 1-diphosphate [RHEA:17973]
  GMP + diphosphate = guanine + 5-phospho-alpha-D-ribose 1-diphosphate [RHEA:25424]
Step 1 of 1: xanthine phosphoribosyltransferase (EC 2.4.2.22); hypoxanthine phosphoribosyltransferase (EC 2.4.2.8). Genes: gpt (SAMN05444159_6454, A0A1M7CE26)
  XMP + diphosphate = xanthine + 5-phospho-alpha-D-ribose 1-diphosphate [RHEA:10800]
  GMP + diphosphate = guanine + 5-phospho-alpha-D-ribose 1-diphosphate [RHEA:25424]
  IMP + diphosphate = hypoxanthine + 5-phospho-alpha-D-ribose 1-diphosphate [RHEA:17973]

Pathway: XMP biosynthesis via salvage pathway (purine metabolism) in Bradyrhizobium lablabi.
